Organism: Metarhizium anisopliae BRIP 53293. Proteins placed by automatic annotation (unreviewed entries).

Sub-pathway: L-arginine from L-ornithine and carbamoyl phosphate
Step 3 of 3: argininosuccinate lyase (EC 4.3.2.1). Genes: H634G_08677 (A0A0D9NPU4), H634G_01389 (A0A0D9PEL6)
  2-(N(omega)-L-arginino)succinate = fumarate + L-arginine [RHEA:24020]

Sub-pathway: N(2)-acetyl-L-ornithine from L-glutamate
Step 1 of 4: amino-acid N-acetyltransferase (EC 2.3.1.1); glutamate N-acetyltransferase (EC 2.3.1.35). Genes: H634G_01896 (A0A0D9P963)
  L-glutamate + acetyl-CoA = N-acetyl-L-glutamate + CoA + H(+) [RHEA:24292]
  N(2)-acetyl-L-ornithine + L-glutamate = N-acetyl-L-glutamate + L-ornithine [RHEA:15349]
Step 2 of 4: acetylglutamate kinase (EC 2.7.2.8). Genes: H634G_04993 (A0A0D9NZC4), H634G_01822 (A0A0D9PD20)
  N-acetyl-L-glutamate + ATP = N-acetyl-L-glutamyl 5-phosphate + ADP [RHEA:14629]

Not placed at a step:
Member. Genes: H634G_01523 (A0A0D9PAX0)
  ATP + H2O = ADP + phosphate + H(+) [RHEA:13065]
Other members. Genes: H634G_10766 (A0A0D9NIQ7), H634G_09603 (A0A0D9NMX9), H634G_09602 (A0A0D9NRL3), H634G_05257 (A0A0D9P4C1), H634G_02729 (A0A0D9P5T6), H634G_04794 (A0A0D9P6Y6), H634G_02173 (A0A0D9P8J6)

Pathway: L-arginine biosynthesis (amino-acid biosynthesis) in Metarhizium anisopliae BRIP 53293.
